L-tyrosine biosynthesis in Planomicrobium soli

Class: Amino-acid biosynthesis. Proteins placed by automatic annotation (unreviewed entries).

Sub-pathway: (4-hydroxyphenyl)pyruvate from prephenate (NAD(+) route)
Step 1 of 1: prephenate dehydrogenase (EC 1.3.1.12). Genes: B0H99_101219 (A0A2P8H6Y1)
  prephenate + NAD(+) = 3-(4-hydroxyphenyl)pyruvate + CO2 + NADH [RHEA:13869]
